Organism: Polynucleobacter campilacus. Proteins placed by automatic annotation (unreviewed entries).

Sub-pathway: L-cysteine from L-serine
Step 2 of 2: cysteine synthase (EC 2.5.1.47). Genes: CBI31_02745 (A0A254PXZ5)
  O-acetyl-L-serine + hydrogen sulfide = L-cysteine + acetate [RHEA:14829]

Pathway: L-cysteine biosynthesis (amino-acid biosynthesis) in Polynucleobacter campilacus.
